Biotin biosynthesis in Isosphaera pallida ATCC 43644

Class: Cofactor biosynthesis. Proteins placed by automatic annotation (unreviewed entries).

Sub-pathway: 7,8-diaminononanoate from 8-amino-7-oxononanoate (SAM route)
Step 1 of 1: adenosylmethionine--8-amino-7-oxononanoate transaminase (EC 2.6.1.62). Genes: bioA (Isop_0873, E8R2V9)
  (8S)-8-amino-7-oxononanoate + S-adenosyl-L-methionine = S-adenosyl-4-methylsulfanyl-2-oxobutanoate + (7R,8S)-7,8-diammoniononanoate [RHEA:16861]

Sub-pathway: biotin from 7,8-diaminononanoate
Step 1 of 2: dethiobiotin synthase (EC 6.3.3.3). Genes: bioD (Isop_0874, E8R2W0)
  (7R,8S)-7,8-diammoniononanoate + CO2 + ATP = (4R,5S)-dethiobiotin + ADP + phosphate + 3 H(+) [RHEA:15805]
Step 2 of 2: biotin synthase (EC 2.8.1.6). Genes: bioB (Isop_1127, E8R4W9)
  (4R,5S)-dethiobiotin + (sulfur carrier)-SH + 2 reduced [2Fe-2S]-[ferredoxin] + 2 S-adenosyl-L-methionine = (sulfur carrier)-H + biotin + 2 5'-deoxyadenosine + 2 L-methionine + 2 oxidized [2Fe-2S]-[ferredoxin] [RHEA:22060]
